Spermidine biosynthesis in Yersinia thracica

Class: Amine and polyamine biosynthesis. Proteins placed by automatic annotation (unreviewed entries).

Sub-pathway: spermidine from putrescine
Step 1 of 1: spermidine synthase (EC 2.5.1.16). Genes: speE (ERS008472_01990, A0A0T9PHQ6)
  S-adenosyl 3-(methylsulfanyl)propylamine + putrescine = S-methyl-5'-thioadenosine + spermidine + H(+) [RHEA:12721]
